# Two-component system - Streptococcus viridans
KEGG pathway svf02020
Organism: Streptococcus viridans (Prokaryotes > Bacteria > Bacilli > Streptococcus)
Derived from the reference map by orthology, which does not show that the pathway is active here.
Class: Environmental Information Processing > Signal transduction

Two-component signal transduction systems enable bacteria to sense, respond, and adapt to changes in their environment or in their intracellular state. Each two-component system consists of a sensor protein-histidine kinase (HK) and a response regulator (RR). In the prototypical two-component pathway, the sensor HK phosphorylates its own conserved His residue in response to a signal(s) in the environment. Subsequently, the phosphoryl group of HK is transferred onto a specific Asp residue on the RR. The activated RR can then effect changes in cellular physiology, often by regulating gene expression. Two-component pathways thus often enable cells to sense and respond to stimuli by inducing changes in transcription.

Interactions and regulation (reference wiring, genes placed by orthology):
  Key: -> activation, -| inhibition, => induced expression, =| repressed expression, --- binding, -+- dissociation, ..> indirect effect, -/- lost interaction, ... state change.
  Bacitracin/Ramoplanin A2/Vancomycin is linked to vraS_2 (relation type not given)
  vraS_2 -> vraR_2 (phosphorylation)
  vraR_2 => vraS_2; vraR_2
  desK -> vraR_1 (phosphorylation)
  vicK -> vicR (phosphorylation)
  Bacitracin is linked to the complex of NCTC3166_00630 [braE]/NCTC3166_00633 [braE] + lolD_2/lolD_3 (relation type not given)
  ciaH -| ciaR
  ciaR => ciaR; ciaH
  creC -> srrA (phosphorylation)
  srrA => creC; srrA; ybhF; NCTC3166_01049 [nisE]; NCTC3166_01048 [nisG]
  citS -> agrA (phosphorylation)
  agrA => comA; comB; citS; agrA; comX
  ypdA/yehU -> NCTC3166_00202 [yesN]/NCTC3166_00570 [yesN] (phosphorylation)
  NCTC3166_00630 [braE]/NCTC3166_00633 [braE] -> graS
  graS -> graR (phosphorylation)
  graR => lolD_2/lolD_3; NCTC3166_00630 [braE]/NCTC3166_00633 [braE]

Genes:
  dnaA (NCTC3166_00001): chromosomal replication initiator protein DnaA [K02313]
  NCTC3166_00011: beta-lactamase [K01467; EC 3.5.2.6]
  comX (NCTC3166_00016): competence-specific sigma factor ComX [K12296]
  ptpA (NCTC3166_00073): protein-tyrosine-phosphatase [K25307; EC 3.1.3.48]
  ypdA (NCTC3166_00201): sensor histidine kinase [K07718; EC 2.7.13.3]
  NCTC3166_00202: two-component system, response regulator YesN [K07720]
  mnaA (NCTC3166_00209): UDP-N-acetylglucosamine 2-epimerase [K01791; EC 5.1.3.14]
  desK (NCTC3166_00409): sensor histidine kinase [K07778; EC 2.7.13.3]
  vraR_1 (NCTC3166_00410): DNA-binding response regulator [K07693]
  vraS_2 (NCTC3166_00520): putative histidine kinase [K11617; EC 2.7.13.3]
  vraR_2 (NCTC3166_00521): DNA-binding response regulator [K11618]
  NCTC3166_00570: two-component system, response regulator YesN [K07720]
  yehU (NCTC3166_00571): sensor histidine kinase YesM [K07718; EC 2.7.13.3]
  graR (NCTC3166_00626): DNA-binding response regulator [K19082]
  graS (NCTC3166_00627): sensor histidine kinase [K19081; EC 2.7.13.3]
  lolD_2 (NCTC3166_00629): ABC transporter ATP-binding protein [K19083]
  NCTC3166_00630: antimicrobial peptide ABC transporter permease [K19084]
  lolD_3 (NCTC3166_00632): ABC transporter ATP-binding protein [K19083]
  NCTC3166_00633: ABC transporter permease [K19084]
  pstS (NCTC3166_00801): phosphate ABC transporter binding protein [K02040]
  ciaR (NCTC3166_00810): DNA-binding response regulator [K14983]
  ciaH (NCTC3166_00811): sensor histidine kinase CiaH [K14982; EC 2.7.13.3]
  NCTC3166_00925: D-alanyl-D-alanine carboxypeptidase [K07260; EC 3.4.17.14]
  creC (NCTC3166_01046): histidine kinase [K20487; EC 2.7.13.3]
  srrA (NCTC3166_01047): response regulator SpaR [K20488]
  NCTC3166_01048: MutG [K20492]
  NCTC3166_01049: protein MutE [K20491]
  ybhF (NCTC3166_01050): ABC transporter ATP-binding protein MutF [K20490]
  vicK (NCTC3166_01417): sensor histidine kinase VicK [K07652; EC 2.7.13.3]
  vicR (NCTC3166_01418): DNA-binding response regulator [K07668]
  NCTC3166_01675: D-alanyl-D-alanine carboxypeptidase [K07260; EC 3.4.17.14]
  glnA (NCTC3166_01765): glutamate-ammonia ligase [K01915; EC 6.3.1.2]
  wecB (NCTC3166_01884): UDP-N-acetylglucosamine 2-epimerase [K01791; EC 5.1.3.14]
  dltD (NCTC3166_01928): D-alanyl-lipoteichoic acid biosynthesis protein DltD [K03740]
  dltC (NCTC3166_01929): D-alanine--D-alanyl carrier protein ligase subunit 2 [K14188; EC 6.1.1.13]
  dltB (NCTC3166_01930): D-alanine transfer protein DltB [K03739]
  dltA (NCTC3166_01931): D-alanine:Dcp ligase Dcl [K03367; EC 6.1.1.13]
  comB (NCTC3166_01939): transport protein ComB [K12293]
  comA (NCTC3166_01940): ATP-binding transport protein ComA [K12292; EC 3.4.22.-]
  agrA (NCTC3166_01969): response regulator [K12295]
  citS (NCTC3166_01970): histidine kinase [K12294; EC 2.7.13.3]
  htrA (NCTC3166_01974): serine protease HtrA [K04771; EC 3.4.21.107]

Compounds on the reference map, across all species:
Oxygen; Orthophosphate; Pyruvate; L-Glutamate; D-Glucose; Manganese; Oxaloacetate; Zinc cation; Succinate; L-Aspartate; L-Glutamine; Copper; Nitrite; D-Glucose 6-phosphate; Fumarate; (S)-Malate; Citrate; Acetoacetate; CO; Potassium cation; Nitrate; Hydrogen; Nickel; Magnesium cation; Ubiquinone; Nitric oxide; L-Noradrenaline; Nitrogen; L-Adrenaline; Menaquinone; L-Fucose; Trimethylamine N-oxide; Bacitracin; Tetrathionate; (3R)-3-Hydroxydodecanoyl-[acyl-carrier protein]; 2-Demethylmenaquinone; Fe-enterobactin; Vancomycin; Lead; Polymyxin B; N-(3-(S)-Hydroxybutyryl)homoserine lactone; 3-Hydroxy-palmitic acid methyl ester; Ramoplanin A2; Colistin sulfate; Fe3+; AI-2; 3',5'-Cyclic diGMP; CAI-1; 12-Methyltetradecanoic acid; cis-11-Methyl-2-dodecenoic acid; AIP-1; CSP; AIP-2; AIP-3; AIP-4; AgrD1 peptide

Related pathways:
  Oxidative phosphorylation; Peptidoglycan biosynthesis; Nitrogen metabolism; Flagellar assembly; Bacterial secretion system
